Clusters of the STRING functional association network
Organism: Leishmania braziliensis
Each line gives the genes, then the name.

LBRM_03_0310, LBRM_05_1020, LBRM_07_0690, LBRM_14_1620, LBRM_16_1610, LBRM_21_1250, LBRM_26_1140, LBRM_27_1930, LBRM_27_1940, LBRM_27_1950, LBRM_27_2350, LBRM_27_2740, LBRM_28_0060, LBRM_28_1690, LBRM_31_0340, LBRM_31_3600, LBRM_33_0620, LBRM_33_1390, LBRM_34_1720, LBRM_35_1070, LBRM_35_2110, LBRM_35_5270, LBRM_35_6950, LBRM_20_5370 -> Mixed, incl. Filopodium, and Phosphoenolpyruvate carboxykinase
LBRM_03_0310, LBRM_05_1020, LBRM_14_1620, LBRM_16_1610, LBRM_21_1250, LBRM_26_1140, LBRM_27_2350, LBRM_27_2740, LBRM_28_0060, LBRM_31_0340, LBRM_31_3600, LBRM_33_0620, LBRM_33_1390, LBRM_34_1720, LBRM_35_1070, LBRM_35_2110, LBRM_35_5270, LBRM_35_6950, LBRM_20_5370 -> Mixed, incl. Filopodium, and Axoneme assembly
LBRM_03_0310, LBRM_14_1620, LBRM_16_1610, LBRM_27_2350, LBRM_27_2740, LBRM_31_0340, LBRM_31_3600, LBRM_33_0620, LBRM_35_1070, LBRM_35_5270 -> Mixed, incl. Axoneme assembly, and Cell development
LBRM_27_2350, LBRM_27_2740, LBRM_31_0340, LBRM_33_0620, LBRM_35_5270 -> Cell development, and Quinoprotein alcohol dehydrogenase-like superfamily
LBRM_28_0060, LBRM_34_1720, LBRM_35_2110, LBRM_35_6950, LBRM_20_5370 -> Sperm tail, and Growth arrest-specific protein 8
LBRM_01_0360, LBRM_05_0190, LBRM_06_0030, LBRM_06_1150, LBRM_07_0800, LBRM_09_0800, LBRM_13_0010, LBRM_13_0460, LBRM_13_1240, LBRM_13_1250, LBRM_14_1350, LBRM_18_0660, LBRM_19_0620, LBRM_20_0450, LBRM_20_0470, LBRM_20_3010, LBRM_20_4310, LBRM_20_4320, LBRM_25_0170, LBRM_25_1750, LbrM_25_2050, LBRM_26_0320, LBRM_26_0870, LBRM_27_0470, LBRM_27_1360, LBRM_27_1820, LBRM_27_1830, LBRM_28_0710, LBRM_28_1190, LBRM_29_0820, LBRM_29_2570, LBRM_29_2730, LBRM_30_0490, LBRM_30_1240, LBRM_30_1510, LBRM_30_2360, LBRM_30_3430, LBRM_31_0320, LBRM_31_1290, LBRM_31_1440, LBRM_31_2970, LBRM_31_3260, LBRM_32_0690, LBRM_32_1500, LBRM_32_2340, LBRM_32_2360, LBRM_32_4060, LBRM_32_4190, LBRM_33_0280, LBRM_33_1460, LBRM_34_0540, LBRM_34_2280, LBRM_34_2960, LBRM_35_1550, LBRM_35_2720, LBRM_35_2890, LBRM_35_3950, LBRM_35_6470, LBRM_35_7260, LBRM_20_5640 -> Nuclear transport, and Processing of Intronless Pre-mRNAs
LBRM_01_0360, LBRM_06_0030, LBRM_06_1150, LBRM_07_0800, LBRM_13_0010, LBRM_13_0460, LBRM_13_1240, LBRM_18_0660, LBRM_19_0620, LBRM_20_0450, LBRM_20_0470, LBRM_20_4310, LBRM_20_4320, LbrM_25_2050, LBRM_27_0470, LBRM_27_1360, LBRM_27_1820, LBRM_27_1830, LBRM_28_1190, LBRM_29_0820, LBRM_29_2730, LBRM_30_1240, LBRM_30_1510, LBRM_30_3430, LBRM_31_1290, LBRM_31_1440, LBRM_31_3260, LBRM_32_0690, LBRM_32_2360, LBRM_33_1460, LBRM_34_0540, LBRM_34_2280, LBRM_35_1550, LBRM_35_2720, LBRM_35_2890, LBRM_35_6470, LBRM_35_7260, LBRM_20_5640 -> Nuclear transport, and G-protein beta WD-40 repeat
LBRM_01_0360, LBRM_06_1150, LBRM_07_0800, LBRM_13_0010, LBRM_13_0460, LBRM_13_1240, LBRM_18_0660, LBRM_19_0620, LBRM_20_0470, LBRM_20_4310, LBRM_20_4320, LbrM_25_2050, LBRM_27_0470, LBRM_27_1820, LBRM_27_1830, LBRM_29_0820, LBRM_29_2730, LBRM_30_1240, LBRM_30_3430, LBRM_31_1290, LBRM_31_1440, LBRM_31_3260, LBRM_32_0690, LBRM_32_2360, LBRM_33_1460, LBRM_34_0540, LBRM_34_2280, LBRM_35_1550, LBRM_35_2720, LBRM_35_2890, LBRM_35_6470, LBRM_35_7260, LBRM_20_5640 -> Nuclear transport, and Response to amino acid starvation
LBRM_01_0360, LBRM_06_1150, LBRM_07_0800, LBRM_13_0460, LBRM_13_1240, LBRM_18_0660, LBRM_19_0620, LBRM_20_0470, LbrM_25_2050, LBRM_27_0470, LBRM_27_1820, LBRM_27_1830, LBRM_29_0820, LBRM_29_2730, LBRM_30_1240, LBRM_30_3430, LBRM_31_1290, LBRM_31_1440, LBRM_31_3260, LBRM_32_0690, LBRM_32_2360, LBRM_34_2280, LBRM_35_1550, LBRM_35_2720, LBRM_35_2890, LBRM_35_6470, LBRM_35_7260, LBRM_20_5640 -> Import into nucleus, and Nuclear pore
LBRM_01_0360, LBRM_06_1150, LBRM_13_1240, LBRM_18_0660, LBRM_20_0470, LbrM_25_2050, LBRM_27_0470, LBRM_27_1820, LBRM_27_1830, LBRM_29_0820, LBRM_29_2730, LBRM_30_1240, LBRM_30_3430, LBRM_31_1290, LBRM_31_1440, LBRM_31_3260, LBRM_32_0690, LBRM_35_1550, LBRM_35_2720, LBRM_35_6470, LBRM_35_7260, LBRM_20_5640 -> Nuclear pore, and Nuclear localization sequence binding
LBRM_01_0360, LBRM_06_1150, LBRM_13_1240, LBRM_18_0660, LBRM_27_0470, LBRM_27_1820, LBRM_27_1830, LBRM_29_0820, LBRM_29_2730, LBRM_31_1290, LBRM_31_3260, LBRM_32_0690, LBRM_35_1550, LBRM_35_2720, LBRM_35_7260 -> Nuclear pore, and Nuclear RNA export factor
LBRM_01_0360, LBRM_18_0660, LBRM_27_0470, LBRM_29_2730, LBRM_31_1290, LBRM_31_3260, LBRM_32_0690, LBRM_35_1550, LBRM_35_2720, LBRM_35_7260 -> SUMOylation of SUMOylation proteins, and Nuclear pore
LBRM_31_1290, LBRM_31_3260, LBRM_32_0690, LBRM_35_2720, LBRM_35_7260 -> Protein localization to nuclear envelope, and Response to amino acid starvation
LBRM_20_0470, LbrM_25_2050, LBRM_31_1440, LBRM_35_6470, LBRM_20_5640 -> Nuclear localization sequence binding, and Thioredoxin-like
LBRM_19_1100, LBRM_19_1860, LBRM_20_2350, LBRM_24_0740, LBRM_33_2900, LBRM_35_3800 -> Cotranslational protein targeting to membrane
LBRM_06_0030, LBRM_20_0450, LBRM_27_1360, LBRM_28_1190, LBRM_30_1510 -> TGF-beta receptor signaling activates SMADs, and G-protein beta WD-40 repeat
LBRM_05_0190, LBRM_09_0800, LBRM_13_1250, LBRM_14_1350, LBRM_20_3010, LBRM_25_0170, LBRM_26_0320, LBRM_26_0870, LBRM_29_2570, LBRM_30_0490, LBRM_30_2360, LBRM_31_0320, LBRM_32_1500, LBRM_32_2340, LBRM_32_4060, LBRM_32_4190, LBRM_33_0280, LBRM_34_2960, LBRM_35_3950 -> Processing of Intronless Pre-mRNAs, and Zinc knuckle CX2CX3GHX4C
LBRM_05_0190, LBRM_09_0800, LBRM_14_1350, LBRM_20_3010, LBRM_25_0170, LBRM_26_0320, LBRM_29_2570, LBRM_30_0490, LBRM_32_1500, LBRM_32_2340, LBRM_32_4060, LBRM_32_4190, LBRM_33_0280, LBRM_34_2960 -> Processing of Intronless Pre-mRNAs, and Zinc knuckle CX2CX3GHX4C
LBRM_09_0800, LBRM_20_3010, LBRM_25_0170, LBRM_30_0490, LBRM_32_1500, LBRM_32_4060 -> Mixed, incl. Beta-Casp domain, and CPSF A subunit region
LBRM_05_0190, LBRM_26_0320, LBRM_32_2340, LBRM_32_4190, LBRM_33_0280 -> Processing of Intronless Pre-mRNAs
LBRM_02_0120, LBRM_10_1320, LBRM_21_1060, LBRM_26_1830, LBRM_35_0210 -> Exportin 4/7-like, and Exportin 1-like protein
LBRM_09_0890, LBRM_18_1330, LBRM_19_1700, LBRM_32_3080, LBRM_34_1170, LBRM_35_0120 -> Mixed, incl. Prefoldin subunit, and PIH1, N-terminal
LBRM_03_0100, LBRM_05_0320, LBRM_09_0250, LBRM_12_0900, LBRM_15_1440, LBRM_15_1510, LBRM_16_1600, LBRM_17_0530, LBRM_21_0690, LBRM_22_0150, LBRM_22_0370, LBRM_23_0320, LBRM_23_1450, LBRM_24_0920, LBRM_24_1000, LbrM_25_2060, LBRM_26_0140, LBRM_26_2320, FEN1, LBRM_27_0660, LBRM_28_0040, LBRM_28_0920, LBRM_28_1570, LBRM_28_1580, LBRM_28_1590, LBRM_28_2580, LBRM_29_2240, LBRM_30_2590, LBRM_30_3480, LBRM_31_1890, LBRM_32_1890, LBRM_32_2060, LBRM_32_3220, LBRM_33_1960, LBRM_33_2610, LBRM_33_2980, LBRM_34_1700, LBRM_34_3160, LBRM_34_4340, LBRM_34_4870, LBRM_35_0170, LBRM_35_4440, LBRM_35_7070, LBRM_20_5250 -> DNA replication
LBRM_03_0100, LBRM_05_0320, LBRM_09_0250, LBRM_12_0900, LBRM_15_1440, LBRM_15_1510, LBRM_16_1600, LBRM_17_0530, LBRM_22_0150, LBRM_22_0370, LBRM_23_0320, LBRM_24_0920, LBRM_24_1000, LbrM_25_2060, LBRM_26_0140, LBRM_26_2320, FEN1, LBRM_27_0660, LBRM_28_0040, LBRM_28_0920, LBRM_28_2580, LBRM_29_2240, LBRM_30_2590, LBRM_30_3480, LBRM_31_1890, LBRM_32_1890, LBRM_32_2060, LBRM_32_3220, LBRM_33_1960, LBRM_33_2610, LBRM_33_2980, LBRM_34_1700, LBRM_34_3160, LBRM_34_4340, LBRM_34_4870, LBRM_35_4440, LBRM_35_7070, LBRM_20_5250 -> DNA-templated DNA replication, and MCM domain
LBRM_03_0100, LBRM_15_1440, LBRM_17_0530, LBRM_22_0150, LBRM_22_0370, LBRM_23_0320, LBRM_24_1000, LbrM_25_2060, FEN1, LBRM_27_0660, LBRM_30_2590, LBRM_30_3480, LBRM_32_1890, LBRM_32_2060, LBRM_33_1960, LBRM_34_1700, LBRM_34_3160, LBRM_34_4340, LBRM_35_7070, LBRM_20_5250 -> Lagging Strand Synthesis, and Epsilon DNA polymerase complex
LBRM_03_0100, LBRM_15_1440, LBRM_22_0370, LbrM_25_2060, FEN1, LBRM_30_3480, LBRM_32_1890, LBRM_32_2060, LBRM_33_1960, LBRM_34_1700, LBRM_34_4340 -> DNA polymerase complex, and Processive synthesis on the lagging strand
LBRM_03_0100, LBRM_22_0370, LBRM_32_1890, LBRM_32_2060, LBRM_34_1700, LBRM_34_4340 -> DNA replication initiation
LBRM_15_1440, LbrM_25_2060, FEN1, LBRM_30_3480, LBRM_33_1960 -> Processive synthesis on the lagging strand
LBRM_23_0320, LBRM_27_0660, LBRM_30_2590, LBRM_34_3160, LBRM_35_7070 -> DNA replication factor C complex
LBRM_05_0320, LBRM_09_0250, LBRM_12_0900, LBRM_15_1510, LBRM_16_1600, LBRM_24_0920, LBRM_26_2320, LBRM_28_0040, LBRM_28_0920, LBRM_28_2580, LBRM_29_2240, LBRM_31_1890, LBRM_32_3220, LBRM_33_2610, LBRM_33_2980, LBRM_34_4870, LBRM_35_4440 -> MCM domain, and DNA replication preinitiation complex
LBRM_09_0250, LBRM_15_1510, LBRM_24_0920, LBRM_29_2240, LBRM_31_1890, LBRM_32_3220, LBRM_33_2610, LBRM_33_2980, LBRM_35_4440 -> Double-strand break repair via break-induced replication, and GINS complex
LBRM_21_0690, LBRM_23_1450, LBRM_28_1570, LBRM_28_1580, LBRM_35_0170 -> UmuC domain
LBRM_02_0130, LBRM_06_0260, LBRM_08_0150, LBRM_10_0320, LBRM_10_0950, JBP2, LBRM_15_1420, LBRM_16_0330, LBRM_17_0720, LBRM_19_0090, LBRM_20_1270, LBRM_20_1840, LBRM_20_3870, LBRM_20_4150, LBRM_21_0170, LBRM_21_1110, LBRM_22_0070, LBRM_23_0100, LBRM_23_1390, LBRM_24_0770, LBRM_24_1330, LBRM_24_1340, LBRM_24_1460, LBRM_27_2030, LBRM_28_0550, LBRM_28_0570, LBRM_28_1770, LBRM_28_1950, LBRM_29_0390, LBRM_29_1800, LBRM_29_2630, LBRM_30_2240, LBRM_31_0180, LBRM_31_3040, LBRM_32_1620, LBRM_33_0400, LBRM_33_2760, LBRM_34_1570, LBRM_34_4850, LBRM_35_2160, LBRM_35_2830, LBRM_35_3420, LBRM_25_1030 -> HDR through Homologous Recombination (HRR) or Single Strand Annealing (SSA), and DNA damage sensor activity
LBRM_09_1020, LBRM_20_0750, LBRM_20_0770, LBRM_24_1350, LBRM_35_1570 -> EF-1 guanine nucleotide exchange domain, and Mss4-like superfamily
LBRM_02_0130, LBRM_06_0260, LBRM_08_0150, LBRM_10_0320, LBRM_10_0950, LBRM_16_0330, LBRM_19_0090, LBRM_20_1270, LBRM_20_1840, LBRM_20_3870, LBRM_20_4150, LBRM_21_0170, LBRM_22_0070, LBRM_23_0100, LBRM_24_1330, LBRM_24_1340, LBRM_27_2030, LBRM_28_0550, LBRM_28_0570, LBRM_28_1770, LBRM_28_1950, LBRM_29_0390, LBRM_29_2630, LBRM_30_2240, LBRM_31_0180, LBRM_31_3040, LBRM_32_1620, LBRM_33_2760, LBRM_34_4850, LBRM_35_2830, LBRM_35_3420, LBRM_25_1030 -> HDR through Homologous Recombination (HRR) or Single Strand Annealing (SSA), and DNA recombinase assembly
LBRM_02_0130, LBRM_06_0260, LBRM_10_0320, LBRM_16_0330, LBRM_19_0090, LBRM_20_3870, LBRM_20_4150, LBRM_21_0170, LBRM_23_0100, LBRM_24_1330, LBRM_27_2030, LBRM_28_0550, LBRM_28_0570, LBRM_28_1770, LBRM_28_1950, LBRM_29_0390, LBRM_29_2630, LBRM_30_2240, LBRM_31_0180, LBRM_32_1620, LBRM_33_2760, LBRM_34_4850, LBRM_35_3420 -> HDR through Homologous Recombination (HRR) or Single Strand Annealing (SSA), and DNA recombinase assembly
LBRM_19_0090, LBRM_20_4150, LBRM_21_0170, LBRM_23_0100, LBRM_24_1330, LBRM_28_0570, LBRM_28_1950, LBRM_29_0390, LBRM_30_2240, LBRM_33_2760, LBRM_34_4850, LBRM_35_3420 -> Homologous DNA Pairing and Strand Exchange, and DNA recombinase assembly
LBRM_20_4150, LBRM_21_0170, LBRM_28_0570, LBRM_29_0390, LBRM_30_2240, LBRM_33_2760 -> Homologous DNA Pairing and Strand Exchange
LBRM_02_0130, LBRM_06_0260, LBRM_10_0320, LBRM_16_0330, LBRM_20_3870, LBRM_27_2030, LBRM_28_0550, LBRM_28_1770, LBRM_31_0180, LBRM_32_1620 -> Sensing of DNA Double Strand Breaks, and Breast cancer carboxy-terminal domain
LBRM_02_0130, LBRM_06_0260, LBRM_27_2030, LBRM_28_0550, LBRM_32_1620 -> Sensing of DNA Double Strand Breaks
